Pentose and glucuronate interconversions - Stenotrophomonas acidaminiphila
KEGG pathway sacz00040
Organism: Stenotrophomonas acidaminiphila (Prokaryotes > Bacteria > other Gammaproteobacteria > Stenotrophomonas)
Projected from a reference pathway through KEGG orthologs, so not all of it need apply to this organism.
Class: Metabolism > Carbohydrate metabolism

Reactions:
* UDP-glucose <=> UDP-glucuronate. UDP-glucose + H2O + 2 NAD+ <=> UDP-glucuronate + 2 NADH + 2 H+ (R00286, EC 1.1.1.22). Catalysed by UDPglucose 6-dehydrogenase: AOT14_23110.
* D-Glucose 1-phosphate => UDP-glucose. UTP + D-Glucose 1-phosphate <=> Diphosphate + UDP-glucose (R00289, EC 2.7.7.9). Catalysed by UTP--glucose-1-phosphate uridylyltransferase: galU (AOT14_21770).
* 2-Dehydro-3-deoxy-D-gluconate <=> (4S)-4,6-Dihydroxy-2,5-dioxohexanoate. 2-Dehydro-3-deoxy-D-gluconate + NAD+ <=> (4S)-4,6-Dihydroxy-2,5-dioxohexanoate + NADH + H+ (R01542, EC 1.1.1.127). Catalysed by 2-dehydro-3-deoxy-D-gluconate 5-dehydrogenase: AOT14_00340.
* D-Ribulose 5-phosphate <=> D-Xylulose 5-phosphate (R01529, EC 5.1.3.1). Catalysed by ribulose-phosphate 3-epimerase: rpe (AOT14_32630).
